L-valine biosynthesis in Gottfriedia solisilvae

Class: Amino-acid biosynthesis. Proteins placed by automatic annotation (unreviewed entries).

Sub-pathway: L-valine from pyruvate
Step 1 of 4: acetolactate synthase (EC 2.2.1.6). Genes: alsS (GCM10007380_17910, A0A8J3AFI0), ilvH (GCM10007380_17900, A0A8J3AGH8)
  2 pyruvate + H(+) = (2S)-2-acetolactate + CO2 [RHEA:25249]
Step 2 of 4: ketol-acid reductoisomerase (NADP(+)) (EC 1.1.1.86); ketol-acid reductoisomerase [NAD(P)(+)] (EC 1.1.1.383). Genes: ilvC1 (GCM10007380_17890, A0A8J3AHI4)
  (2R)-2,3-dihydroxy-3-methylbutanoate + NADP(+) = (2S)-2-acetolactate + NADPH + H(+) [RHEA:22068]
  (2R,3R)-2,3-dihydroxy-3-methylpentanoate + NADP(+) = (S)-2-ethyl-2-hydroxy-3-oxobutanoate + NADPH + H(+) [RHEA:13493]
Step 3 of 4: dihydroxy-acid dehydratase (EC 4.2.1.9). Genes: ilvD (GCM10007380_17920, A0A8J3AGI9)
  (2R,3R)-2,3-dihydroxy-3-methylpentanoate = (S)-3-methyl-2-oxopentanoate + H2O [RHEA:27694]
  (2R)-2,3-dihydroxy-3-methylbutanoate = 3-methyl-2-oxobutanoate + H2O [RHEA:24809]
Step 4 of 4: branched-chain-amino-acid transaminase (EC 2.6.1.42). Genes: ilvE (GCM10007380_19350, A0A8J3AJ17)
  L-leucine + 2-oxoglutarate = 4-methyl-2-oxopentanoate + L-glutamate [RHEA:18321]
  L-valine + 2-oxoglutarate = 3-methyl-2-oxobutanoate + L-glutamate [RHEA:24813]
  L-isoleucine + 2-oxoglutarate = (S)-3-methyl-2-oxopentanoate + L-glutamate [RHEA:24801]
Step 4 of 4: branched-chain-amino-acid transaminase (EC 2.6.1.42). Genes: ilvE (GCM10007380_17930, A0A8J3EYL2)
  L-valine + 2-oxoglutarate = 3-methyl-2-oxobutanoate + L-glutamate [RHEA:24813]
  L-isoleucine + 2-oxoglutarate = (S)-3-methyl-2-oxopentanoate + L-glutamate [RHEA:24801]
  L-leucine + 2-oxoglutarate = 4-methyl-2-oxopentanoate + L-glutamate [RHEA:18321]
